Histidine metabolism - Ruminococcus bovis
KEGG pathway ruj00340
Organism: Ruminococcus bovis (Prokaryotes > Bacteria > Clostridia > Ruminococcus)
Derived from the reference map by orthology, which does not show that the pathway is active here.
Class: Metabolism > Amino acid metabolism

Histidine biosynthesis, PRPP => histidine (module M00026, partly present)
Step 1: 5-Phospho-alpha-D-ribose 1-diphosphate <=> 1-(5-Phospho-D-ribosyl)-ATP. 1-(5-Phospho-D-ribosyl)-ATP + Diphosphate <=> ATP + 5-Phospho-alpha-D-ribose 1-diphosphate (R01071, EC 2.4.2.17). Catalysed by ATP phosphoribosyltransferase: E5Z56_11160; ATP phosphoribosyltransferase regulatory subunit: hisZ (E5Z56_11165).
Step 2: 1-(5-Phospho-D-ribosyl)-ATP => Phosphoribosyl-AMP. Reaction R04035. No gene is listed for this step.
Step 3: Phosphoribosyl-AMP => 5-(5-Phospho-D-ribosylaminoformimino)-1-(5-phosphoribosyl)-imidazole-4-carboxamide. Phosphoribosyl-AMP + H2O <=> 5-(5-Phospho-D-ribosylaminoformimino)-1-(5-phosphoribosyl)-imidazole-4-carboxamide (R04037, EC 3.5.4.19). Catalysed by phosphoribosyl-AMP cyclohydrolase: hisI (E5Z56_11150).
Step 4: 5-(5-Phospho-D-ribosylaminoformimino)-1-(5-phosphoribosyl)-imidazole-4-carboxamide <=> N-(5'-Phospho-D-1'-ribulosylformimino)-5-amino-1-(5''-phospho-D-ribosyl)-4-imidazolecarboxamide (R04640, EC 5.3.1.16). Catalysed by phosphoribosylformimino-5-aminoimidazole carboxamide ribotide isomerase: hisA (E5Z56_11155).
Step 5: N-(5'-Phospho-D-1'-ribulosylformimino)-5-amino-1-(5''-phospho-D-ribosyl)-4-imidazolecarboxamide => D-erythro-1-(Imidazol-4-yl)glycerol 3-phosphate. N-(5'-Phospho-D-1'-ribulosylformimino)-5-amino-1-(5''-phospho-D-ribosyl)-4-imidazolecarboxamide + L-Glutamine <=> D-erythro-1-(Imidazol-4-yl)glycerol 3-phosphate + 1-(5'-Phosphoribosyl)-5-amino-4-imidazolecarboxamide + L-Glutamate (R04558, EC 4.3.2.10). Catalysed by imidazole glycerol-phosphate synthase subunit HisF: hisF (E5Z56_11385); imidazole glycerol-phosphate synthase subunit HisH: hisH (E5Z56_11380).
Step 6: D-erythro-1-(Imidazol-4-yl)glycerol 3-phosphate => 3-(Imidazol-4-yl)-2-oxopropyl phosphate. D-erythro-1-(Imidazol-4-yl)glycerol 3-phosphate <=> 3-(Imidazol-4-yl)-2-oxopropyl phosphate + H2O (R03457, EC 4.2.1.19). Catalysed by imidazoleglycerol-phosphate dehydratase: hisB (E5Z56_00435).
Step 7: 3-(Imidazol-4-yl)-2-oxopropyl phosphate <=> L-Histidinol phosphate. L-Histidinol phosphate + 2-Oxoglutarate <=> 3-(Imidazol-4-yl)-2-oxopropyl phosphate + L-Glutamate (R03243, EC 2.6.1.9). Catalysed by histidinol-phosphate aminotransferase: E5Z56_00445.
Step 8: L-Histidinol phosphate => L-Histidinol. L-Histidinol phosphate + H2O <=> L-Histidinol + Orthophosphate (R03013, EC 3.1.3.15). Catalysed by histidinol-phosphatase (PHP family): E5Z56_00230, E5Z56_04905.
Step 9: L-Histidinol => L-Histidinal. L-Histidinol + NAD+ <=> L-Histidinal + NADH + H+ (R03012, EC 1.1.1.23). Catalysed by histidinol dehydrogenase: hisD (E5Z56_00440).
Step 10: L-Histidinal => L-Histidine. L-Histidinal + H2O + NAD+ <=> L-Histidine + NADH + H+ (R01163, EC 1.1.1.23). Catalysed by histidinol dehydrogenase: hisD.
